Pathway: Citrate cycle (TCA cycle) - Psychrobacter urativorans
KEGG pathway pur00020
Organism: Psychrobacter urativorans (Prokaryotes > Bacteria > other Gammaproteobacteria > Psychrobacter)
Derived from the reference map by orthology, which does not show that the pathway is active here.
Class: Metabolism > Carbohydrate metabolism

The citrate cycle (TCA cycle, Krebs cycle) is an important aerobic pathway for the final steps of the oxidation of carbohydrates and fatty acids. The cycle starts with acetyl-CoA, the activated form of acetate, derived from glycolysis and pyruvate oxidation for carbohydrates and from beta oxidation of fatty acids. The two-carbon acetyl group in acetyl-CoA is transferred to the four-carbon compound of oxaloacetate to form the six-carbon compound of citrate. In a series of reactions two carbons in citrate are oxidized to CO2 and the reaction pathway supplies NADH for use in the oxidative phosphorylation and other metabolic processes. The pathway also supplies important precursor metabolites including 2-oxoglutarate. At the end of the cycle the remaining four-carbon part is transformed back to oxaloacetate. According to the genome sequence data, many organisms seem to lack genes for the full cycle, but contain genes for specific segments.

Citrate cycle (TCA cycle, Krebs cycle) (module M00009, complete in this genome)
1. Acetyl-CoA + Oxaloacetate <=> Citrate. Citrate + CoA <=> Acetyl-CoA + H2O + Oxaloacetate (R00351, EC 2.3.3.1, 2.3.3.5). Catalysed by citrate synthase: gltA (AOC03_06940); 2-methylcitrate synthase: AOC03_01155.
2. Citrate <=> Isocitrate. Citrate <=> cis-Aconitate + H2O (R01325, EC 4.2.1.3). Catalysed by aconitate hydratase 2 / 2-methylisocitrate dehydratase: AOC03_10215; aconitate hydratase A / 2-methylisocitrate dehydratase: acnA (AOC03_05895). Then: Isocitrate <=> cis-Aconitate + H2O (R01900, EC 4.2.1.3). Catalysed by aconitate hydratase 2 / 2-methylisocitrate dehydratase: AOC03_10215; aconitate hydratase A / 2-methylisocitrate dehydratase: acnA. Alternatively: Citrate <=> Isocitrate (R01324, EC 4.2.1.3). Catalysed by aconitate hydratase 2 / 2-methylisocitrate dehydratase: AOC03_10215; aconitate hydratase A / 2-methylisocitrate dehydratase: acnA.
3. Isocitrate => 2-Oxoglutarate. Isocitrate + NADP+ <=> Oxalosuccinate + NADPH + H+ (R01899, EC 1.1.1.42). Catalysed by isocitrate dehydrogenase: AOC03_08040, AOC03_08045. Then: Oxalosuccinate <=> 2-Oxoglutarate + CO2 (R00268, EC 1.1.1.42). Catalysed by isocitrate dehydrogenase: AOC03_08040, AOC03_08045. Alternatively: Isocitrate + NADP+ <=> 2-Oxoglutarate + CO2 + NADPH + H+ (R00267, EC 1.1.1.42). Catalysed by isocitrate dehydrogenase: AOC03_08040, AOC03_08045.
4. 2-Oxoglutarate + Enzyme N6-(lipoyl)lysine => [Dihydrolipoyllysine-residue succinyltransferase] S-succinyldihydrolipoyllysine. 2-Oxoglutarate + Thiamin diphosphate <=> 3-Carboxy-1-hydroxypropyl-ThPP + CO2 (R00621, EC 1.2.4.2). Catalysed by 2-oxoglutarate dehydrogenase E1 component: AOC03_06965. Then: 3-Carboxy-1-hydroxypropyl-ThPP + Enzyme N6-(lipoyl)lysine <=> [Dihydrolipoyllysine-residue succinyltransferase] S-succinyldihydrolipoyllysine + Thiamin diphosphate (R03316, EC 1.2.4.2). Catalysed by 2-oxoglutarate dehydrogenase E1 component: AOC03_06965. Alternatively: 2-Oxoglutarate + Enzyme N6-(lipoyl)lysine <=> [Dihydrolipoyllysine-residue succinyltransferase] S-succinyldihydrolipoyllysine + CO2 (R01700, EC 1.2.4.2). Catalysed by 2-oxoglutarate dehydrogenase E1 component: AOC03_06965.
5. [Dihydrolipoyllysine-residue succinyltransferase] S-succinyldihydrolipoyllysine <=> Succinyl-CoA + Enzyme N6-(dihydrolipoyl)lysine. Succinyl-CoA + Enzyme N6-(dihydrolipoyl)lysine <=> CoA + [Dihydrolipoyllysine-residue succinyltransferase] S-succinyldihydrolipoyllysine (R02570, EC 2.3.1.61). Catalysed by 2-oxoglutarate dehydrogenase E2 component (dihydrolipoamide succinyltransferase): AOC03_06970.
6. Enzyme N6-(dihydrolipoyl)lysine <=> Enzyme N6-(lipoyl)lysine. Enzyme N6-(dihydrolipoyl)lysine + NAD+ <=> Enzyme N6-(lipoyl)lysine + NADH + H+ (R07618, EC 1.8.1.4). Catalysed by dihydrolipoyl dehydrogenase: AOC03_06975, AOC03_10330.
7. Succinyl-CoA <=> Succinate. ATP + Succinate + CoA <=> ADP + Orthophosphate + Succinyl-CoA (R00405, EC 6.2.1.5). Catalysed by succinyl-CoA synthetase alpha subunit: AOC03_06985; succinyl-CoA synthetase beta subunit: sucC (AOC03_06980). Alternatively: Succinyl-CoA + Acetate <=> Acetyl-CoA + Succinate (R10343, EC 2.8.3.18). Catalysed by succinyl-CoA:acetate CoA-transferase: AOC03_07445.
8. Succinate <=> Fumarate. Quinone + Succinate <=> Hydroquinone + Fumarate (R02164, EC 1.3.5.1). Catalysed by succinate dehydrogenase flavoprotein subunit: AOC03_06955; succinate dehydrogenase iron-sulfur subunit: sdhB (AOC03_06960); succinate dehydrogenase cytochrome b subunit: AOC03_06945; succinate dehydrogenase membrane anchor subunit: AOC03_06950.
9. Fumarate <=> (S)-Malate. (S)-Malate <=> Fumarate + H2O (R01082, EC 4.2.1.2). Catalysed by fumarate hydratase, class II: AOC03_09560.
10. (S)-Malate <=> Oxaloacetate. (S)-Malate + NAD+ <=> Oxaloacetate + NADH + H+ (R00342, EC 1.1.1.37). Catalysed by malate dehydrogenase: AOC03_04310.

Pyruvate oxidation, pyruvate => acetyl-CoA (module M00307, complete in this genome)
1. Pyruvate + Thiamin diphosphate => 2-(alpha-Hydroxyethyl)thiamine diphosphate. Pyruvate + Thiamin diphosphate <=> 2-(alpha-Hydroxyethyl)thiamine diphosphate + CO2 (R00014, EC 1.2.4.1). Catalysed by pyruvate dehydrogenase E1 component: aceE (AOC03_11185).
2. 2-(alpha-Hydroxyethyl)thiamine diphosphate + Enzyme N6-(lipoyl)lysine <=> [Dihydrolipoyllysine-residue acetyltransferase] S-acetyldihydrolipoyllysine + Thiamin diphosphate (R03270, EC 1.2.4.1). Catalysed by pyruvate dehydrogenase E1 component: aceE.
3. [Dihydrolipoyllysine-residue acetyltransferase] S-acetyldihydrolipoyllysine <=> Acetyl-CoA + Enzyme N6-(dihydrolipoyl)lysine. Acetyl-CoA + Enzyme N6-(dihydrolipoyl)lysine <=> CoA + [Dihydrolipoyllysine-residue acetyltransferase] S-acetyldihydrolipoyllysine (R02569, EC 2.3.1.12). Catalysed by pyruvate dehydrogenase E2 component (dihydrolipoyllysine-residue acetyltransferase): AOC03_11190.
Alternative to steps 1-3: Pyruvate => Acetyl-CoA. Pyruvate + CoA + NAD+ <=> Acetyl-CoA + CO2 + NADH + H+ (R00209, EC 1.2.1.104). Catalysed by pyruvate dehydrogenase E1 component: aceE; dihydrolipoyl dehydrogenase: AOC03_06975, AOC03_10330; pyruvate dehydrogenase E2 component (dihydrolipoyllysine-residue acetyltransferase): AOC03_11190.
4. Enzyme N6-(dihydrolipoyl)lysine <=> Enzyme N6-(lipoyl)lysine. Reaction R07618 (AOC03_06975, AOC03_10330), as in step 6 of module M00009.

Compounds on the reference map, across all species
Pyruvate; Acetyl-CoA; 2-Oxoglutarate; Oxaloacetate; Succinate; Thiamin diphosphate; Phosphoenolpyruvate; Succinyl-CoA; Fumarate; (S)-Malate; Citrate; Isocitrate; cis-Aconitate; 2-(alpha-Hydroxyethyl)thiamine diphosphate; Oxalosuccinate; 3-Carboxy-1-hydroxypropyl-ThPP; Enzyme N6-(lipoyl)lysine; Enzyme N6-(dihydrolipoyl)lysine; [Dihydrolipoyllysine-residue succinyltransferase] S-succinyldihydrolipoyllysine; [Dihydrolipoyllysine-residue acetyltransferase] S-acetyldihydrolipoyllysine

Modules complete in this genome
Citrate cycle, first carbon oxidation, oxaloacetate => 2-oxoglutarate (M00010)
Citrate cycle, second carbon oxidation, 2-oxoglutarate => oxaloacetate (M00011)
Citrate cycle (TCA cycle, Krebs cycle) (M00009)
Pyruvate oxidation, pyruvate => acetyl-CoA (M00307)
Methylcitrate cycle (M00982)

Related pathways
Glycolysis / Gluconeogenesis; Ascorbate and aldarate metabolism; Fatty acid biosynthesis; Fatty acid degradation; Oxidative phosphorylation; Arginine biosynthesis; Alanine, aspartate and glutamate metabolism; Valine, leucine and isoleucine degradation; Tyrosine metabolism; D-Amino acid metabolism; Glyoxylate and dicarboxylate metabolism
